Pathway: Arginine and proline metabolism - Thiothrix subterranea
KEGG pathway tsb00330
Organism: Thiothrix subterranea (Prokaryotes > Bacteria > other Gammaproteobacteria > Thiothrix)
Genes are placed on KEGG's reference pathway by orthology. The organism may not use every step.
Class: Metabolism > Amino acid metabolism

## Proline biosynthesis, glutamate => proline (module M00015, complete in this genome)
Step 1: L-Glutamate => L-Glutamyl 5-phosphate. ATP + L-Glutamate <=> ADP + L-Glutamyl 5-phosphate (R00239, EC 2.7.2.11). Catalysed by glutamate 5-kinase: HMY34_10580.
Step 2: L-Glutamyl 5-phosphate => L-Glutamate 5-semialdehyde. L-Glutamate 5-semialdehyde + Orthophosphate + NADP+ <=> L-Glutamyl 5-phosphate + NADPH + H+ (R03313, EC 1.2.1.41). Catalysed by glutamate-5-semialdehyde dehydrogenase: HMY34_17520.
Step 3: L-Glutamate 5-semialdehyde <=> (S)-1-Pyrroline-5-carboxylate. L-Glutamate 5-semialdehyde <=> (S)-1-Pyrroline-5-carboxylate + H2O (R03314). Non-enzymatic.
Step 4: (S)-1-Pyrroline-5-carboxylate <=> L-Proline. L-Proline + NADP+ <=> (S)-1-Pyrroline-5-carboxylate + NADPH + H+ (R01251, EC 1.5.1.2). Catalysed by pyrroline-5-carboxylate reductase: HMY34_11090.

## Polyamine biosynthesis, arginine => agmatine => putrescine => spermidine (module M00133, partly present)
Step 1: L-Arginine => Agmatine. L-Arginine <=> Agmatine + CO2 (R00566, EC 4.1.1.19). Catalysed by arginine decarboxylase: speA (HMY34_13685).
Step 2: Agmatine => Putrescine. Reaction R01157. No gene is listed for this step.
Step 3: New starting compound: S-Adenosyl-L-methionine => S-Adenosylmethioninamine. S-Adenosyl-L-methionine + H+ <=> S-Adenosylmethioninamine + CO2 (R00178, EC 4.1.1.50). Catalysed by S-adenosylmethionine decarboxylase: speD (HMY34_10515).
Step 4: S-Adenosylmethioninamine + Putrescine => Spermidine. S-Adenosylmethioninamine + Putrescine <=> 5'-Methylthioadenosine + Spermidine (R01920, EC 2.5.1.16). Catalysed by spermidine synthase: speE (HMY34_09790).

## Further reactions
- (S)-1-Pyrroline-5-carboxylate <=> L-Proline. L-Proline + NAD+ <=> (S)-1-Pyrroline-5-carboxylate + NADH + H+ (R01248, EC 1.5.1.2). Catalysed by pyrroline-5-carboxylate reductase: HMY34_11090.
- N-Carbamoylputrescine => Putrescine. N-Carbamoylputrescine + H2O <=> Putrescine + CO2 + Ammonia (R01152, EC 3.5.1.53). Catalysed by N-carbamoylputrescine amidase: HMY34_18820.
- L-1-Pyrroline-3-hydroxy-5-carboxylate => Hydroxyproline. Hydroxyproline + NAD+ <=> L-1-Pyrroline-3-hydroxy-5-carboxylate + NADH + H+ (R03291, EC 1.5.1.2). Catalysed by pyrroline-5-carboxylate reductase: HMY34_11090.
- L-1-Pyrroline-3-hydroxy-5-carboxylate => Hydroxyproline. Hydroxyproline + NADP+ <=> L-1-Pyrroline-3-hydroxy-5-carboxylate + NADPH + H+ (R03293, EC 1.5.1.2). Catalysed by pyrroline-5-carboxylate reductase: HMY34_11090.
- L-erythro-4-Hydroxyglutamate => (4R)-4-Hydroxy-2-oxoglutarate. L-erythro-4-Hydroxyglutamate + 2-Oxoglutarate <=> (4R)-4-Hydroxy-2-oxoglutarate + L-Glutamate (R05052, EC 2.6.1.1). Catalysed by aspartate aminotransferase: HMY34_18810.
- Peptide => L-Proline. Peptide + H2O <=> L-Proline + Peptide (R00135, EC 3.4.11.5). Catalysed by proline iminopeptidase: pip (HMY34_11815).

## Modules complete in this genome
- Proline biosynthesis, glutamate => proline (M00015)
